Secondary metabolism > phenolics > flavonoid biosynthesis > chalcones > chalcone synthase activity > chalcone synthase (CHS)
Lonicera japonica, MapMan bin assignment (PLAZA 5.0)

Identifier: 9.2.2.2.1.1
Parent bin: Secondary metabolism > phenolics > flavonoid biosynthesis > chalcones > chalcone synthase activity

Genes assigned to this bin (4):
- Lj6A712T57
- Lj7C618G13
- Lj6A615G84
- Lj3A580T66
